Organism: Prauserella sediminis. Proteins placed by automatic annotation (unreviewed entries).

Member: UDP-glucose--hexose-1-phosphate uridylyltransferase (EC 2.7.7.12). Genes: FB384_002485 (A0A839XLG1)
  alpha-D-galactose 1-phosphate + UDP-alpha-D-glucose = alpha-D-glucose 1-phosphate + UDP-alpha-D-galactose [RHEA:13989]
Member: UDP-glucose 4-epimerase (EC 5.1.3.2). Genes: FB384_003248 (A0A839XSC8)
  UDP-alpha-D-glucose = UDP-alpha-D-galactose [RHEA:22168]

Pathway: galactose metabolism (carbohydrate metabolism) in Prauserella sediminis.
